Pathway: Valine, leucine and isoleucine biosynthesis - Emergencia timonensis
KEGG pathway etm00290
Organism: Emergencia timonensis (Prokaryotes > Bacteria > Clostridia > Emergencia)
Derived from the reference map by orthology, which does not show that the pathway is active here.
Class: Metabolism > Amino acid metabolism

Valine/isoleucine biosynthesis, pyruvate => valine / 2-oxobutanoate => isoleucine (module M00019, complete in this genome)
Step 1: Pyruvate => (S)-2-Acetolactate. (S)-2-Acetolactate + CO2 <=> 2 Pyruvate (R00226, EC 2.2.1.6). Catalysed by acetolactate synthase I/II/III large subunit: ilvB (CE91St48_22340); acetolactate synthase I/III small subunit: CE91St48_22330.
Step 2: (S)-2-Acetolactate <=> 3-Hydroxy-3-methyl-2-oxobutanoic acid (R05071, EC 1.1.1.86). Catalysed by ketol-acid reductoisomerase: ilvC (CE91St48_22320).
Step 3: 3-Hydroxy-3-methyl-2-oxobutanoic acid <=> (R)-2,3-Dihydroxy-3-methylbutanoate. (R)-2,3-Dihydroxy-3-methylbutanoate + NADP+ <=> 3-Hydroxy-3-methyl-2-oxobutanoic acid + NADPH + H+ (R04440, EC 1.1.1.86). Catalysed by ketol-acid reductoisomerase: ilvC.
- Alternative to steps 2-3: (S)-2-Acetolactate => (R)-2,3-Dihydroxy-3-methylbutanoate. (R)-2,3-Dihydroxy-3-methylbutanoate + NADP+ <=> (S)-2-Acetolactate + NADPH + H+ (R04439, EC 1.1.1.86). Catalysed by ketol-acid reductoisomerase: ilvC.
Step 4: (R)-2,3-Dihydroxy-3-methylbutanoate => 3-Methyl-2-oxobutanoic acid. (R)-2,3-Dihydroxy-3-methylbutanoate <=> 3-Methyl-2-oxobutanoic acid + H2O (R04441, EC 4.2.1.9). Catalysed by dihydroxy-acid dehydratase: CE91St48_00700, CE91St48_00870, ilvD (CE91St48_22310), CE91St48_22490.
Step 5: 3-Methyl-2-oxobutanoic acid => L-Valine. L-Valine + 2-Oxoglutarate <=> 3-Methyl-2-oxobutanoic acid + L-Glutamate (R01214, EC 2.6.1.42). Catalysed by branched-chain amino acid aminotransferase: ilvK (CE91St48_21830).
Step 6: New starting compound: 2-Oxobutanoate => (S)-2-Aceto-2-hydroxybutanoate. Pyruvate + 2-Oxobutanoate <=> (S)-2-Aceto-2-hydroxybutanoate + CO2 (R08648, EC 2.2.1.6). Catalysed by acetolactate synthase I/II/III large subunit: ilvB; acetolactate synthase I/III small subunit: CE91St48_22330.
Step 7: (S)-2-Aceto-2-hydroxybutanoate <=> (R)-3-Hydroxy-3-methyl-2-oxopentanoate (R05069, EC 1.1.1.86). Catalysed by ketol-acid reductoisomerase: ilvC.
Step 8: (R)-3-Hydroxy-3-methyl-2-oxopentanoate <=> (R)-2,3-Dihydroxy-3-methylpentanoate. (R)-2,3-Dihydroxy-3-methylpentanoate + NADP+ <=> (R)-3-Hydroxy-3-methyl-2-oxopentanoate + NADPH + H+ (R05068, EC 1.1.1.86). Catalysed by ketol-acid reductoisomerase: ilvC.
Step 9: (R)-2,3-Dihydroxy-3-methylpentanoate => (S)-3-Methyl-2-oxopentanoic acid. (R)-2,3-Dihydroxy-3-methylpentanoate <=> (S)-3-Methyl-2-oxopentanoic acid + H2O (R05070, EC 4.2.1.9). Catalysed by dihydroxy-acid dehydratase: CE91St48_00700, CE91St48_00870, ilvD, CE91St48_22490.
Step 10: (S)-3-Methyl-2-oxopentanoic acid => L-Isoleucine. L-Isoleucine + 2-Oxoglutarate <=> (S)-3-Methyl-2-oxopentanoic acid + L-Glutamate (R02199, EC 2.6.1.42). Catalysed by branched-chain amino acid aminotransferase: ilvK.

Leucine biosynthesis, 2-oxoisovalerate => 2-oxoisocaproate (module M00432, partly present)
Step 1: 3-Methyl-2-oxobutanoic acid + Acetyl-CoA => alpha-Isopropylmalate. alpha-Isopropylmalate + CoA <=> Acetyl-CoA + 3-Methyl-2-oxobutanoic acid + H2O (R01213, EC 2.3.3.13). Catalysed by 2-isopropylmalate synthase: CE91St48_22360.
Step 2: alpha-Isopropylmalate <=> (2R,3S)-3-Isopropylmalate. Reaction R03968 then R04001. No gene is listed for this step.
Step 3: (2R,3S)-3-Isopropylmalate => 4-Methyl-2-oxopentanoate. (2R,3S)-3-Isopropylmalate + NAD+ <=> (2S)-2-Isopropyl-3-oxosuccinate + NADH + H+ (R04426, EC 1.1.1.85). Catalysed by 3-isopropylmalate dehydrogenase: leuB (CE91St48_22390). Then: 4-Methyl-2-oxopentanoate + CO2 <=> (2S)-2-Isopropyl-3-oxosuccinate (R01652). Non-enzymatic.

Further reactions
- L-Threonine => 2-Oxobutanoate. L-Threonine <=> 2-Oxobutanoate + Ammonia (R00996, EC 4.3.1.19). Catalysed by threonine dehydratase: CE91St48_33960, CE91St48_21330, CE91St48_22190.
- D-erythro-3-Methylmalate => 2-Oxobutanoate. 2-Oxobutanoate + CO2 + NADH + H+ <=> D-erythro-3-Methylmalate + NAD+ (R00994, EC 1.1.1.85). Catalysed by 3-isopropylmalate dehydrogenase: leuB.
- L-Leucine <=> 4-Methyl-2-oxopentanoate. L-Leucine + 2-Oxoglutarate <=> 4-Methyl-2-oxopentanoate + L-Glutamate (R01090, EC 2.6.1.42). Catalysed by branched-chain amino acid aminotransferase: ilvK.

Modules complete in this genome
- Valine/isoleucine biosynthesis, pyruvate => valine / 2-oxobutanoate => isoleucine (M00019)
- Isoleucine biosynthesis, threonine => 2-oxobutanoate => isoleucine (M00570)
